Carbon fixation pathways in prokaryotes - Chryseobacterium bernardetii
KEGG pathway cben00720
Organism: Chryseobacterium bernardetii (Prokaryotes > Bacteria > Bacteroidota > Chryseobacterium)
Derived from the reference map by orthology, which does not show that the pathway is active here.
Class: Metabolism > Energy metabolism

Reductive citrate cycle (Arnon-Buchanan cycle) (module M00173, partly present)
1. Acetyl-CoA => Pyruvate. Reaction R01196 or R10866. No gene is listed for this step.
2. Pyruvate => Phosphoenolpyruvate. Reaction R00199 or R00206. No gene is listed for this step.
3. Phosphoenolpyruvate => Oxaloacetate. Orthophosphate + Oxaloacetate <=> H2O + Phosphoenolpyruvate + CO2 (R00345, EC 4.1.1.31). Catalysed by phosphoenolpyruvate carboxylase: EG339_14690.
4. Oxaloacetate => (S)-Malate. (S)-Malate + NAD+ <=> Oxaloacetate + NADH + H+ (R00342, EC 1.1.1.37). Catalysed by malate dehydrogenase: EG339_23635.
5. (S)-Malate <=> Fumarate. (S)-Malate <=> Fumarate + H2O (R01082, EC 4.2.1.2). Catalysed by fumarate hydratase, class I: EG339_04645; fumarate hydratase, class II: fumC (EG339_04650).
6. Fumarate <=> Succinate. Quinone + Succinate <=> Hydroquinone + Fumarate (R02164, EC 1.3.5.1). Catalysed by succinate dehydrogenase flavoprotein subunit: EG339_03105, EG339_23670; succinate dehydrogenase iron-sulfur subunit: EG339_03100, EG339_23675; succinate dehydrogenase cytochrome b subunit: EG339_03110, EG339_23665.
7. Succinate => Succinyl-CoA. ATP + Succinate + CoA <=> ADP + Orthophosphate + Succinyl-CoA (R00405, EC 6.2.1.5). Catalysed by succinyl-CoA synthetase alpha subunit: sucD (EG339_24150); succinyl-CoA synthetase beta subunit: EG339_01180.
8. Succinyl-CoA => 2-Oxoglutarate. Reaction R01197. No gene is listed for this step.
9. 2-Oxoglutarate => Isocitrate. Isocitrate + NADP+ <=> 2-Oxoglutarate + CO2 + NADPH + H+ (R00267, EC 1.1.1.42). Catalysed by isocitrate dehydrogenase: EG339_20375.
10. Isocitrate => cis-Aconitate. Isocitrate <=> cis-Aconitate + H2O (R01900, EC 4.2.1.3). Catalysed by aconitate hydratase 2 / 2-methylisocitrate dehydratase: EG339_04265; aconitate hydratase A / 2-methylisocitrate dehydratase: EG339_04270.
11. cis-Aconitate => Citrate. Citrate <=> cis-Aconitate + H2O (R01325, EC 4.2.1.3). Catalysed by aconitate hydratase 2 / 2-methylisocitrate dehydratase: EG339_04265; aconitate hydratase A / 2-methylisocitrate dehydratase: EG339_04270.
12. Citrate => (3S)-Citryl-CoA. Reaction R01322. No gene is listed for this step.
13. (3S)-Citryl-CoA => Oxaloacetate + Acetyl-CoA. Reaction R00354. No gene is listed for this step.

Further reactions
  Acetyl-CoA => Malonyl-CoA. ATP + Acetyl-CoA + HCO3- <=> ADP + Orthophosphate + Malonyl-CoA (R00742, EC 6.4.1.2). Catalysed by acetyl-CoA carboxylase, biotin carboxylase subunit: accC (EG339_03425); acetyl-CoA carboxylase carboxyl transferase subunit alpha: EG339_03475; acetyl-CoA carboxylase carboxyl transferase subunit beta: accD (EG339_05840); acetyl-CoA carboxylase biotin carboxyl carrier protein: accB (EG339_03420).
  (S)-Methylmalonyl-CoA => (R)-Methylmalonyl-CoA. (R)-Methylmalonyl-CoA <=> (S)-Methylmalonyl-CoA (R02765, EC 5.1.99.1). Catalysed by methylmalonyl-CoA/ethylmalonyl-CoA epimerase: mce (EG339_09400).
  (R)-Methylmalonyl-CoA <=> Succinyl-CoA (R00833, EC 5.4.99.2). Catalysed by methylmalonyl-CoA mutase: EG339_04605, EG339_19050.
  Acetoacetyl-CoA => Acetyl-CoA. 2 Acetyl-CoA <=> CoA + Acetoacetyl-CoA (R00238, EC 2.3.1.9). Catalysed by acetyl-CoA C-acetyltransferase: EG339_06720, EG339_16870, EG339_18985.
  10-Formyltetrahydrofolate => 5,10-Methenyltetrahydrofolate. 5,10-Methenyltetrahydrofolate + H2O <=> 10-Formyltetrahydrofolate + H+ (R01655, EC 3.5.4.9). Catalysed by methylenetetrahydrofolate dehydrogenase (NADP+) / methenyltetrahydrofolate cyclohydrolase: EG339_04515.
  5,10-Methenyltetrahydrofolate => 5,10-Methylenetetrahydrofolate. 5,10-Methylenetetrahydrofolate + NADP+ <=> 5,10-Methenyltetrahydrofolate + NADPH (R01220, EC 1.5.1.5). Catalysed by methylenetetrahydrofolate dehydrogenase (NADP+) / methenyltetrahydrofolate cyclohydrolase: EG339_04515.
  5,10-Methylenetetrahydrofolate => 5-Methyltetrahydrofolate. 5-Methyltetrahydrofolate + NAD+ <=> 5,10-Methylenetetrahydrofolate + NADH + H+ (R07168, EC 1.5.1.54). Catalysed by methylenetetrahydrofolate reductase (NADH): metF (EG339_08235).
  Acetate => Acetyl-CoA. ATP + Acetate + CoA <=> AMP + Diphosphate + Acetyl-CoA (R00235, EC 6.2.1.1). Catalysed by acetyl-CoA synthetase: acs (EG339_14850).
